Gluconeogenesis in Flavonifractor plautii 1_3_50AFAA

Class: Carbohydrate biosynthesis. Proteins placed by automatic annotation (unreviewed entries).

Member: phosphoenolpyruvate carboxykinase (GTP) (EC 4.1.1.32). Genes: pckG (HMPREF9460_04133, A0A096AZB2), pckG (HMPREF9460_01416, A0A096DEJ5)
  oxaloacetate + GTP = phosphoenolpyruvate + GDP + CO2 [RHEA:10388]
Member: fructose-bisphosphatase (EC 3.1.3.11). Genes: fbp (HMPREF9460_03902, A0A096D5P3)
  beta-D-fructose 1,6-bisphosphate + H2O = beta-D-fructose 6-phosphate + phosphate [RHEA:11064]
Member: glucose-6-phosphate isomerase (EC 5.3.1.9). Genes: pgi (HMPREF9460_02085, A0A096B8J6)
  alpha-D-glucose 6-phosphate = beta-D-fructose 6-phosphate [RHEA:11816]
Member: triose-phosphate isomerase (EC 5.3.1.1). Genes: tpiA (HMPREF9460_02018, A0A096B8Q6), HMPREF9460_03284 (A0A096D8T5)
  D-glyceraldehyde 3-phosphate = dihydroxyacetone phosphate [RHEA:18585]
